Reactions with no subsystem in Megamonas funiformis YIT 11815
Subsystem of AGORA2 Megamonas funiformis YIT 11815, a genome-scale metabolic model of Megamonas funiformis YIT 11815, version 2.01. It holds 1 reaction.

- 0.0030965 10-Formyltetrahydrofolate + 0.0030965 2-Demethylmenaquinone 8 + 0.0030965 5-Methyltetrahydrofolate + 0.0030965 acyl carrier protein + 0.025011 Peptidoglycan polymer (n subunits) + 0.0030965 Adenosylcobalamin + 0.42793 L-alanine + 0.0030965 S-Adenosyl-L-methionine + 0.2467 L-arginine + 0.20083 L-asparagine + 0.20083 L-aspartate + 40.1102 ATP + 0.0030965 calcium(2+) + 0.0030965 Chloride + 0.010648 cardiolipin (tetraoctadecanoyl, n-C18:0) + 0.010648 cardiolipin (14-methyl-hexadecanoyl, anteiso-C17) + 0.010648 cardiolipin (15-methyl-hexadecanoyl, iso-C17) + 0.0030965 CoA + 0.0030965 Co2+ + 0.025011 core oligosaccharide lipid A + 0.084104 CTP + 0.0030965 Cu2+ + 0.076146 L-cysteine + 0.021962 dATP + 0.010085 dCTP + 0.010085 dGTP + DNA replication + 0.02504 dTDP-L-rhamnose + 0.021962 dTTP + 0.0030965 FAD + 0.0030965 Fe2+ + 0.0030965 Fe3+ + 0.21909 L-glutamine + 0.21909 L-glutamate + 0.50987 Glycine + 0.0030965 Reduced glutathione + 0.13541 GTP + 35.5403 H2O + 0.079264 L-histidine + 0.2418 L-isoleucine + 0.0030965 potassium + 0.02504 KDO(2)-lipid IV(A) with laurate + 0.37539 L-leucine + 0.28544 L-lysine + 0.1278 L-methionine + 0.0030965 magnesium + 0.0030965 Mn2+ + 0.0030965 Menaquinone 8 + 0.0030965 NAD+ + 0.0030965 NADP+ + 0.010648 phosphatidylethanolamine (dioctadecanoyl, n-C18:0) + 0.010648 Phosphatidylethanolamine (14-methyl-hexadecanoyl, anteiso-C17) + 0.010648 Phosphatidylethanolamine (15-methyl-hexadecanoyl, iso-C17) + 0.010648 Phosphatidylglycerol (dioctadecanoyl, n-C18:0) + 0.010648 Phosphatidylglycerol (14-methyl-hexadecanoyl, anteiso-C17) + 0.010648 Phosphatidylglycerol (15-methyl-hexadecanoyl, iso-C17) + 0.15452 L-phenylalanine + 0.0030965 Protoheme + 0.18435 L-proline + Protein biosynthesis + 0.0030965 Putrescine + 0.0030965 Pyridoxal 5-phosphate + 0.0030965 Ubiquinone-8 + 0.0030965 Riboflavin + RNA transcription + 0.17946 L-serine + 0.0030965 Siroheme + 0.0030965 sulfate + 0.0030965 Spermidine + 0.0030965 5,6,7,8-Tetrahydrofolate + 0.0030965 Thiamine diphosphate + 0.21107 L-threonine + 0.047202 L-tryptophan + 0.12068 L-tyrosine + 0.025011 Undecaprenyl diphosphate + 0.090832 UTP + 0.35223 L-valine + 0.0030965 Zinc → 0.025011 Peptidoglycan polymer (n-1 subunits) + 40 ADP + 0.0030965 apoprotein + Produced biomass + 0.0030965 Cobinamide + 0.0030965 5,6-Dimethylbenzimidazole + 40 H+ + 39.9969 phosphate + 0.48461 Diphosphate in the cytoplasm. biomass245, no gene assigned.